# Bacterial chemotaxis - Tenuifilum thalassicum
KEGG pathway ttz02030
Organism: Tenuifilum thalassicum (Prokaryotes > Bacteria > Bacteroidota > Tenuifilum)
The steps and any description are KEGG's general ones. This genome's genes are matched to them by orthology.
Class: Cellular Processes > Cell motility

[Interactions and regulation (reference wiring, genes placed by orthology)]
- FHG85_06650 [cheA]/FHG85_07350 [cheA] activates FHG85_06620 [cheY]/FHG85_06655 [cheY]/FHG85_07355 [cheY] and FHG85_01310 [cheB]/FHG85_06625 [cheB]/FHG85_07325 [cheB] by phosphorylation.
- FHG85_01310 [cheB]/FHG85_06625 [cheB]/FHG85_07325 [cheB] activates and inhibits FHG85_12005 [mcp] group (FHG85_12005 [mcp], FHG85_04890 [mcp], FHG85_05010 [mcp], FHG85_05925 [mcp], FHG85_06640 [mcp], FHG85_07320 [mcp], FHG85_09195 [mcp]) by demethylation.
- FHG85_12005 [mcp] group activates the complex of FHG85_06645 [cheW]/FHG85_07345 [cheW] + FHG85_06650 [cheA]/FHG85_07350 [cheA].
- FHG85_06620 [cheY]/FHG85_06655 [cheY]/FHG85_07355 [cheY] dissociates from FHG85_06615 [cheC].
- FHG85_06615 [cheC] binds FHG85_07330 [cheD].
- FHG85_07330 [cheD] activates FHG85_12005 [mcp] group.
- FHG85_01295 [cheR] group (FHG85_01295 [cheR], FHG85_01305 [cheR], FHG85_06630 [cheR], FHG85_07340 [cheR]) activates and inhibits FHG85_12005 [mcp] group by methylation.

[Genes]
- FHG85_12005: hypothetical protein [K03406]
- FHG85_04890: methyl-accepting chemotaxis protein [K03406]
- FHG85_05010: methyl-accepting chemotaxis protein [K03406]
- FHG85_05925: HAMP domain-containing protein [K03406]
- FHG85_06640: methyl-accepting chemotaxis protein [K03406]
- FHG85_07320: PAS domain-containing protein [K03406]
- FHG85_09195: hypothetical protein [K03406]
- FHG85_06650: chemotaxis protein CheA [K03407; EC 2.7.13.3]
- FHG85_07350: chemotaxis protein CheA [K03407; EC 2.7.13.3]
- FHG85_06645: chemotaxis protein CheW [K03408]
- FHG85_07345: chemotaxis protein CheW [K03408]
- FHG85_06620: response regulator [K03413]
- FHG85_06655: response regulator [K03413]
- FHG85_07355: response regulator [K03413]
- FHG85_06615: chemotaxis protein CheC [K03410]
- FHG85_01310: chemotaxis protein CheB [K03412; EC 3.1.1.61, 3.5.1.44]
- FHG85_06625: chemotaxis response regulator protein-glutamate methylesterase [K03412; EC 3.1.1.61, 3.5.1.44]
- FHG85_07325: chemotaxis response regulator protein-glutamate methylesterase [K03412; EC 3.1.1.61, 3.5.1.44]
- FHG85_07330: chemotaxis protein CheD [K03411; EC 3.5.1.44]
- FHG85_01295: protein-glutamate O-methyltransferase CheR [K00575; EC 2.1.1.80]
- FHG85_01305: hypothetical protein [K00575; EC 2.1.1.80]
- FHG85_06630: protein-glutamate O-methyltransferase CheR [K00575; EC 2.1.1.80]
- FHG85_07340: chemotaxis protein CheR [K00575; EC 2.1.1.80]
- FHG85_12700: OmpA family protein [K02557]
